# DNA replication - Streptomyces flavusporus
KEGG pathway sflu03030
Organism: Streptomyces flavusporus (Prokaryotes > Bacteria > Actinomycetota > Streptomyces)
Projected from a reference pathway through KEGG orthologs, so not all of it need apply to this organism.
Only part of this genome's gene assignments is listed here.
Class: Genetic Information Processing > Replication and repair

[Genes]
- ligA (ACKTSN_14605): DNA ligase (NAD+) [K01972; EC 6.5.1.2]
- dnaG (ACKTSN_31835): DNA primase [K02316; EC 2.7.7.101]
- polA (ACKTSN_34520): DNA polymerase I [K02335; EC 2.7.7.7]
- dnaE (ACKTSN_34155): DNA polymerase III subunit alpha [K02337; EC 2.7.7.7]
- dnaN (ACKTSN_23540): DNA polymerase III subunit beta [K02338; EC 2.7.7.7]
